Biosynthesis of siderophore group nonribosomal peptides - Aeromonas rivuli
KEGG pathway ariv01053
Organism: Aeromonas rivuli (Prokaryotes > Bacteria > other Gammaproteobacteria > Aeromonas)
Projected from a reference pathway through KEGG orthologs, so not all of it need apply to this organism.
Class: Metabolism > Metabolism of terpenoids and polyketides

Reactions
* Chorismate <=> Isochorismate (R01717, EC 5.4.4.2). Catalysed by isochorismate synthase: KYK33_05875; menaquinone-specific isochorismate synthase: KYK33_01690.
* Isochorismate => (2S,3S)-2,3-Dihydro-2,3-dihydroxybenzoate. Isochorismate + H2O <=> (2S,3S)-2,3-Dihydro-2,3-dihydroxybenzoate + Pyruvate (R03037, EC 3.3.2.1). Catalysed by bifunctional isochorismate lyase / aryl carrier protein: KYK33_05885.
* (2S,3S)-2,3-Dihydro-2,3-dihydroxybenzoate => 2,3-Dihydroxybenzoate. (2S,3S)-2,3-Dihydro-2,3-dihydroxybenzoate + NAD+ <=> 2,3-Dihydroxybenzoate + NADH + H+ (R01505, EC 1.3.1.28). Catalysed by 2,3-dihydro-2,3-dihydroxybenzoate dehydrogenase: dhbA (KYK33_05895).
* 2,3-Dihydroxybenzoate => Enterochelin. 6 ATP + 3 2,3-Dihydroxybenzoate + 3 L-Serine <=> Enterochelin + 6 AMP + 6 Diphosphate (R07644, EC 6.3.2.14). Catalysed by bifunctional isochorismate lyase / aryl carrier protein: KYK33_05885; enterobactin synthetase component D / holo-[acyl-carrier protein] synthase: KYK33_05915; 2,3-dihydroxybenzoate---[aryl-carrier protein] ligase: KYK33_05880.
